AGORA2 Bacteroides stercoris ERR1203945: Terpenoid backbone biosynthesis
Organism: Bacteroides stercoris ERR1203945
12 reactions and 8 genes.

1. 1-deoxy-D-xylulose 5-phosphate synthase (DXPS), EC 4.1.3.37
   Glyceraldehyde 3-phosphate + H+ + Pyruvate -> CO2 + 1-deoxy-D-xylulose 5-phosphate  (cytosol)
   Genes: ERR1203945.contigs.RAST.CDS.2149 or ERR1203945.contigs.RAST.CDS.598

2. 1-deoxy-D-xylulose reductoisomerase, reversible (DXPRIr), EC 1.1.1.267
   1-deoxy-D-xylulose 5-phosphate + H+ + NADPH <-> 2-C-methyl-D-erythritol 4-phosphate + NADP+  (cytosol)
   Genes: ERR1203945.contigs.RAST.CDS.2364

3. 2-C-methyl-D-erythritol 4-phosphate cytidylyltransferase (MEPCT), EC 2.7.7.60
   2-C-methyl-D-erythritol 4-phosphate + CTP + H+ -> 4-(cytidine 5-diphospho)-2-C-methyl-D-erythritol + Diphosphate  (cytosol)
   Genes: ERR1203945.contigs.RAST.CDS.2947

4. 4-(cytidine 5-diphospho)-2-C-methyl-D-erythritol kinase (CDPMEK), EC 2.7.1.148
   4-(cytidine 5-diphospho)-2-C-methyl-D-erythritol + ATP -> 2-phospho-4-(cytidine 5-diphospho)-2-C-methyl-D-erythritol + ADP + H+  (cytosol)
   Genes: ERR1203945.contigs.RAST.CDS.2103

5. 2-C-methyl-D-erythritol 2,4-cyclodiphosphate synthase (MECDPS), EC 4.6.1.12
   2-phospho-4-(cytidine 5-diphospho)-2-C-methyl-D-erythritol -> 2-C-methyl-D-erythritol 2,4-cyclodiphosphate + CMP  (cytosol)
   Genes: ERR1203945.contigs.RAST.CDS.2885

6. 2C-methyl-D-erythritol 2,4 cyclodiphosphate dehydratase (MECDPDH2), EC 1.17.7.1
   2-C-methyl-D-erythritol 2,4-cyclodiphosphate + NADH -> 1-hydroxy-2-methyl-2-(E)-butenyl 4-diphosphate + H2O + NAD+  (cytosol)
   Genes: ERR1203945.contigs.RAST.CDS.1755

7. 1-hydroxy-2-methyl-2-(E)-butenyl 4-diphosphate reductase (dmpp) (DMPPS), EC 1.17.1.2
   1-hydroxy-2-methyl-2-(E)-butenyl 4-diphosphate + H+ + NADH -> Dimethylallyl diphosphate + H2O + NAD+  (cytosol)
   Genes: ERR1203945.contigs.RAST.CDS.2300

8. 4-hydroxy-3-methylbut-2-enyl diphosphate reductase (NADP), reversible (DMPPS2r), EC 1.17.1.2
   1-hydroxy-2-methyl-2-(E)-butenyl 4-diphosphate + H+ + NADPH <-> Dimethylallyl diphosphate + H2O + NADP+  (cytosol)
   Genes: ERR1203945.contigs.RAST.CDS.2300

9. 1-hydroxy-2-methyl-2-(E)-butenyl 4-diphosphate reductase (ipdp) (IPDPS), EC 1.17.1.2
   1-hydroxy-2-methyl-2-(E)-butenyl 4-diphosphate + H+ + NADH -> H2O + Isopentenyl diphosphate + NAD+  (cytosol)
   Genes: ERR1203945.contigs.RAST.CDS.2300

10. all-trans-Heptaprenyltransferase (HETT), EC 2.5.1.90
   all-trans-Heptaprenyl diphosphate + Isopentenyl diphosphate -> all-trans-Octaprenyl diphosphate + Diphosphate  (cytosol)

11. prenyl transferase (PREN), EC 2.5.1.30
   Farnesyl diphosphate + 4 Isopentenyl diphosphate -> all-trans-Heptaprenyl diphosphate + 4 Diphosphate  (cytosol)

12. isopentenyl-diphosphateNAD(P)+ oxidoreductase (IPDPS2), EC 1.17.1.2
   1-hydroxy-2-methyl-2-(E)-butenyl 4-diphosphate + H+ + NADPH -> H2O + Isopentenyl diphosphate + NADP+  (cytosol)
   Genes: ERR1203945.contigs.RAST.CDS.2300